Organism: Sus scrofa

Inferred computationally, by protein orthology, from the curated human pathway; names of forms and residue numbers follow that pathway's proteins.

Steps in order:

Reaction 1: HAS1,2,3 mediate the polymerization and export of HA
UDP-GlcA [cytosol] + UDP-GlcNAc [cytosol] => 2 UDP [cytosol] + 2 H+ [cytosol] + HA [extracellular region]
Catalyst: HAS1,2,3:Mg2+ [plasma membrane], hyaluronan synthase activity (EC 2.4.1.212)
Activators (+): UDP-Glc [extracellular region] | UTP [extracellular region]
Where:
  UDP-GlcA = UDP-alpha-D-glucuronate(3-)
  UDP-GlcNAc = UDP-N-acetyl-alpha-D-glucosamine(2-)
  HAS1,2,3:Mg2+ = complex of Mg2+, HAS1,2,3
  HAS1,2,3 = any of HAS1, shas3, HAS2
  UDP-Glc = UDP-alpha-D-glucose(2-)
References, PMID: 8798477, 35355017, 22343360, 8798544, 37769351, 9083017, 28188289, 24847057
Follows, from another pathway: GlcNAc1P is dephosphorylated to UDP-N-acetyl-glucosamine; UDP-glucose is oxidised to UDP-glucuronate
Next: step 3, step 2
Leads on, in another pathway, to: CEMIP hydrolyzes HA; SPAM1 randomly cleaves HA

Reaction 2: Growing HA is extruded from the cell by ABCC5
HA polymer [cytosol] => HA [extracellular region]
Catalyst: ABCC5 [plasma membrane], transmembrane transporter activity
References, PMID: 25699059, 17540771

Reaction 3: Receptor-mediated uptake of HA
HARs [plasma membrane] + HYAL2 [plasma membrane] + HA [extracellular region] => HA:HAR:HYAL2 [plasma membrane]
Catalyst: HARs [plasma membrane], cargo receptor activity
Where:
  HARs = any of CD44, HMMR, LYVE1, STAB2(1136-2551)
  HA:HAR:HYAL2 = complex of HARs, HYAL2, HA
References, PMID: 8890751, 17145755, 9601098, 10037799, 1703543, 18434317, 15208308, 1426053
Follows, from another pathway: CEMIP hydrolyzes HA; SPAM1 randomly cleaves HA
Leads on, in another pathway, to: HA:HAR:HYAL2 binds to SLC9A1:p-CHP:Ca2+; HYAL2 hydrolyses HA into 20kDa fragments

Genes (sub-pathways included) (20): ABCC5, CD44, CEMIP, CHP1, GUSB, HAS1, HAS2, HEXA, HEXB, HMMR, HYAL1, HYAL2, HYAL3, HYAL4, LYVE1, SLC17A5, SLC9A1, SPAM1, STAB2, shas3

Name of the pathway: Hyaluronan metabolism
Reactome R-SSC-2142845; GO: hyaluronan metabolic process (GO:0030212)

Part of: Glycosaminoglycan metabolism
Child pathways:
- Hyaluronan degradation

References, PMID: 15229478, 19442142, 10930435